Thymidylate biosynthesis in Rhodobaca barguzinensis alga05

Genome GCF_001870665.2 (Alphaproteobacteria); 4 of 7 orthologous groups present.

- Dcd, dCTP deaminase (COG0717; EC 3.5.4.13): BG454_RS12695 (WP_071481065.1, 360 aa)
  dCTP + H2O + H(+) = dUTP + NH4(+)
- Dut, dUTP pyrophosphatase (dUTPase) (COG0756; EC 3.6.1.23): BG454_RS11675 (WP_071480898.1, 155 aa)
  dUTP + H2O = dUMP + diphosphate + H(+)
- ThyA, Thymidylate synthase (COG0207; EC 2.1.1.45): BG454_RS15640 (WP_071481524.1, 259 aa)
  dUMP + (6R)-5,10-methylene-5,6,7,8-tetrahydrofolate = 7,8-dihydrofolate + dTMP
- Tmk, Thymidylate kinase (COG0125; EC 2.7.4.9): BG454_RS00865 (WP_071480087.1, 228 aa), BG454_RS12885 (WP_071481093.1, 215 aa)
  dTMP + ATP = dTDP + ADP
Not found in this genome: NrdD (COG1328), Dut2 (COG4508), ThyX (COG1351)
